Propanoate degradation in Salmonella enterica subsp. arizonae

Class: Organic acid metabolism. Proteins placed by automatic annotation (unreviewed entries).

Member: aconitate hydratase (EC 4.2.1.3); 2-methylisocitrate dehydratase (EC 4.2.1.99). Genes: acnB (NCTC7307_04604, A0A2X4TLH5)
  citrate = D-threo-isocitrate [RHEA:10336]
  (2S,3R)-3-hydroxybutane-1,2,3-tricarboxylate = 2-methyl-cis-aconitate + H2O [RHEA:17941]
